Amino sugar and nucleotide sugar metabolism in Winkia neuii
Subsystem of 33007.25 (emmamglass/ProbioticsAndWomensHealth), a genome-scale metabolic model of Winkia neuii. It holds 15 reactions and 21 genes.
The model file names no subsystems; reactions are grouped by the subsystem or pathway that their identifiers have in BiGG, VMH, KEGG or MetaCyc, so a group may be only a fragment of its pathway.
Identifiers like avu:BK816_01550 are KEGG genes, often of other species, which seem to stand in for this genome's matching genes.

1. chitobiose N-acetylglucosaminohydrolase (rxn15005_c), EC 3.2.1.52
   Chitobiose + H2O <=> 2 N-Acetyl-beta-D-glucosamine  (cytosol)
   Genes: avu:BK816_01550 or erh:ERH_0224 or gdj:Gdia_1396 or avu:BK816_07350 or vig:BKP57_05100 or bbf:BBB_1414 or efa:EF0114

2. Protein-N(pai)-phosphohistidine:sugar N(pai)-phosphotransferase (rxn15535_c), EC 2.7.1.69
   N-Acetyl-beta-D-glucosamine + Protein N-pros-phosphohistidine <=> N-Acetyl-D-glucosamine 6-phosphate + Protein histidine  (cytosol)
   Genes: avc:NCTC10951_01269 or gez:FE251_03915 or oek:FFI11_010665

3. N-Acetyl-D-glucosamine 6-phosphate 2-epimerase (rxn01506_c), EC 5.1.3.9
   N-Acetyl-D-glucosamine 6-phosphate <=> N-Acetylmannosamine 6-phosphate  (cytosol)
   Genes: tbw:NCTC13354_01456

4. N-Acetyl-D-glucosamine-6-phosphate amidohydrolase (rxn01484_c), EC 3.5.1.25
   H2O + N-Acetyl-D-glucosamine 6-phosphate <=> Acetate + D-Glucosamine phosphate  (cytosol)
   Genes: avu:BK816_03705

5. D-Glucosamine-6-Phosphate Aminohydrolase (Ketol Isomerizing) (rxn15061_c), EC 3.5.99.6
   H2O + D-Glucosamine phosphate <=> NH3 + 6-O-phosphonato-beta-D-fructofuranose  (cytosol)
   Genes: tpy:CQ11_10155

6. Phosphoglucosamine Mutase (rxn32450_c), EC 5.4.2.10
   D-Glucosamine phosphate <=> D-Glucosamine1-phosphate  (cytosol)
   Genes: soo:FBF35_08580

7. Glucosamine-1-Phosphate N-Acetyltransferase (rxn30020_c), EC 2.3.1.157
   D-Glucosamine1-phosphate + Acetyl-CoA => CoA + H+ + N-Acetyl-D-glucosamine1-phosphate  (cytosol)
   Genes: ard:AXF14_02975

8. Udp-N-Acetylglucosamine Diphosphorylase (rxn30068_c), EC 2.7.7.23
   N-Acetyl-D-glucosamine1-phosphate + UTP <=> PPi + UDP-N-acetylglucosamine  (cytosol)
   Genes: ard:AXF14_02975

9. Udp-N-Acetylglucosamine Hydro-Lyase (Inverting; Udp-2-Acetamido-2,6-Dideoxy-Beta-L-Arabino-Hexos-4-Ulose-Forming) (rxn16543_c), EC 4.2.1.115
   UDP-N-acetylglucosamine => UDP-2-acetamido-2,6-dideoxy-beta-L-arabino-4-hexulose + H2O  (cytosol)
   Genes: mib:UY43_C0001G0711

10. UDP-N-acetyl-D-glucosamine 2-epimerase (rxn00297_c), EC 5.1.3.14
   UDP-N-acetylglucosamine <=> UDP-N-acetyl-D-mannosamine  (cytosol)
   Genes: avu:BK816_00505

11. UDP-N-acetyl-D-mannosamine:NAD+ 1-oxidoreductase (rxn02377_c), EC 1.1.1.-, 1.1.1.336
   H2O + 2 NAD + UDP-N-acetyl-D-mannosamine <=> UDP-N-acetyl-D-mannosaminouronate + 2 NADH + 3 H+  (cytosol)
   Genes: avu:BK816_00500

12. Phosphoenolpyruvate:Udp-N-Acetyl-D-Glucosamine 1-Carboxyvinyl-Transferase (rxn00461_c), EC 2.5.1.7
   UDP-N-acetylglucosamine + Phosphoenolpyruvate => UDP-N-acetylglucosamine enolpyruvate + Phosphate  (cytosol)
   Genes: actz:CWT12_03745

13. UDP-N-acetylmuramate:NADP+ oxidoreductase (rxn02285_c), EC 1.1.1.158, 1.3.1.98
   UDP-MurNAc + NADP <=> UDP-N-acetylglucosamine enolpyruvate + NADPH + H+  (cytosol)
   Genes: acto:C3V41_12290

14. UDP-N-acetylmuramate:NADP+ oxidoreductase (rxn02284_c), EC 1.1.1.158, 1.3.1.98
   UDP-MurNAc + NAD <=> NADH + H+ + UDP-N-acetylglucosamine enolpyruvate  (cytosol)
   Genes: acto:C3V41_12290

15. UDP-N-acetyl-D-glucosamine:NAD+ 6-oxidoreductase (rxn00298_c), EC 1.1.1.136
   H2O + 2 NAD + UDP-N-acetylglucosamine <=> UDP-N-acetyl-D-glucosaminouronate + 2 NADH + 3 H+  (cytosol)
   Genes: ard:AXF14_01665

Genes: avu:BK816_01550, erh:ERH_0224, gdj:Gdia_1396, avu:BK816_07350, vig:BKP57_05100, bbf:BBB_1414, efa:EF0114, acto:C3V41_12290, mib:UY43_C0001G0711, tpy:CQ11_10155, ard:AXF14_02975, avu:BK816_00505, tbw:NCTC13354_01456, soo:FBF35_08580, avu:BK816_03705, avu:BK816_00500, avc:NCTC10951_01269, gez:FE251_03915, oek:FFI11_010665, actz:CWT12_03745, ard:AXF14_01665